Organism: Ziziphus jujuba
Source: PlantRegMap
Method: promoter motif matches that lie in conserved elements or pass the FunTFBS conservation filter

Targets with a functional binding site (FunTFBS) (77):
LOC107425089, LOC107435274, LOC107435087, LOC107427190, LOC107426329, LOC107405772, LOC107425282, LOC107424592, LOC107417650, LOC107413260, LOC107418366, LOC107411014, LOC107423781, LOC107423686, LOC107426786, LOC107427270, LOC107430320, LOC107420225, LOC107406666, LOC107412229, LOC107407356, LOC107425269, LOC107425471, LOC107420219, LOC107405660,
LOC107420929, LOC107423071, LOC107412953, LOC107417835, LOC107426494, LOC107427685, LOC107415997, LOC107421888, LOC107429351, LOC107435558, LOC107435031, LOC107413195, LOC107428112, LOC107418479, LOC107425318, LOC107420570, LOC107421902, LOC107428630, LOC107415932, LOC107413946, LOC107412759, LOC107419907, LOC107406984, LOC107428980, LOC107404383,
LOC107412110, LOC107425216, LOC107420837, LOC107403723, LOC107410262, LOC107430777, LOC107416539, LOC107411168, LOC107418737, LOC107406332, LOC107425267, LOC107434912, LOC107412503, LOC107423580, LOC107403282, LOC107433728, LOC107424501, LOC107433712, LOC107430234, LOC107411167, LOC107428849, LOC107420725, LOC107424155, LOC107430209, LOC107431437,
LOC107406722, LOC107421876

Targets with a motif in a conserved element (405):
LOC107411849, LOC107418379, LOC107420091, LOC107420773, LOC107404754, LOC107420563, LOC107431617, LOC107422158, LOC107425810, LOC107426796, LOC107417905, LOC107411154, LOC107429004, LOC107412551, LOC107421757, LOC107423139, LOC107420000, LOC107425711, LOC107410225, LOC107407061, LOC107411120, LOC107411473, LOC107420462, LOC107426148, LOC107431749,
LOC107411024, LOC107422376, LOC107425802, LOC107432611, LOC107430939, LOC107427626, LOC107403942, LOC107424453, LOC107432906, LOC107431185, LOC107416055, LOC107405268, LOC107413188, LOC107411908, LOC107414716, LOC107414324, LOC107411541, LOC107427902, LOC107426722, LOC107421548, LOC107424632, LOC107428829, LOC107404213, LOC107411131, LOC107432808,
LOC107414281, LOC107427843, LOC107435072, LOC107420660, LOC107422631, LOC107410538, LOC107431188, LOC107420880, LOC107415974, LOC107428780, LOC107430478, LOC107415689, LOC107421532, LOC107432475, LOC107431537, LOC107433169, LOC107418223, LOC107434234, LOC107423960, LOC107417621, LOC107404545, LOC107431635, LOC107406338, LOC107419369, LOC107405058,
LOC107420914, LOC107404421, LOC107417311, LOC107428172, LOC107427815, LOC107427444, LOC107420820, LOC107414017, LOC107422448, LOC107423523, LOC107404287, LOC107406394, LOC107421318, LOC107433708, LOC107418169, LOC107426488, LOC107413694, LOC107414861, LOC107424539, LOC107404323, LOC107413273, LOC107414069, LOC107414555, LOC107407247, LOC107429222,
LOC107428762, LOC107416134, LOC107411704, LOC107415348, LOC107428370, LOC107412120, LOC107421622, LOC107425966, LOC107406601, TRNAN-GUU, LOC107422366, LOC107414644, LOC107411056, LOC107421289, LOC107420432, LOC107414371, LOC107433642, LOC107428076, LOC107425588, LOC107428535, LOC107416335, LOC107417677, LOC107427173, LOC107435262, LOC107419798,
LOC107418723, LOC107423790, LOC107409000, LOC107410539, LOC107424027, LOC107435928, LOC107412520, LOC107431110, LOC107417237, LOC107428109, LOC107428420, LOC107428081, LOC107422282, LOC107435967, LOC107422617, LOC107407637, LOC107413264, LOC107414155, LOC107416039, LOC107429883, LOC107428695, LOC107419936, LOC107427154, LOC107414664, LOC107424195,
LOC107412495, LOC107431212, LOC107431970, LOC107415942, LOC107428505, LOC107420245, LOC107431292, LOC107422241, LOC107407456, LOC107424589, LOC107411246, LOC107423392, LOC107418836, LOC107426267, LOC107426725, LOC107433825, LOC107429154, LOC107435773, LOC107423446, LOC107406488, LOC107435606, LOC107427716, LOC107427384, LOC107414038, LOC107404639,
LOC107424185, LOC107434020, LOC107411584, LOC107422948, LOC107412182, LOC107422670, LOC107418674, TRNAV-AAC, LOC107409425, LOC107425583, LOC107424316, LOC107422733, LOC107405512, LOC107433441, LOC107426844, LOC107420975, LOC107421554, LOC107422682, LOC107431449, LOC107413380, LOC107420010, LOC107407341, LOC107413884, LOC107411095, TRNAK-CUU,
LOC107429280, LOC107403787, LOC107434078, LOC107417619, LOC107435943, LOC107416854, LOC107417580, LOC107434119, LOC107417370, LOC107415649, LOC107428425, LOC107411337, TRNAR-CCU, LOC107428372, LOC107403820, LOC107433956, LOC107426308, LOC107419855, LOC107404865, LOC107432738, LOC107428636, LOC107420780, LOC107411842, LOC107408254, LOC107415064,
LOC107415091, LOC107404222, LOC107429032, LOC107415939, LOC107419063, LOC107428958, LOC107410540, LOC107415948, LOC107405968, LOC107432404, LOC107420156, LOC107424220, LOC107434057, LOC107427425, LOC107435993, LOC107417738, LOC107427434, LOC107412695, LOC107413543, LOC107428424, TRNAG-GCC, LOC107413895, LOC107428738, LOC107413786, LOC107429407,
LOC107426030, LOC107404054, LOC107412298, LOC107403540, LOC107420606, LOC107403719, LOC107424791, LOC107420003, LOC107428350, LOC107434489, LOC107432750, LOC107410261, LOC107419856, LOC107426857, LOC107433516, LOC107433905, LOC107433338, LOC107429135, LOC107415732, LOC107426904, LOC107414872, LOC107434560, LOC107426996, LOC107432790, LOC107432528,
LOC107424608, LOC107404515, LOC107422630, LOC107424324, LOC107431083, LOC107416336, LOC107434232, LOC107412201, LOC107421097, LOC107406339, LOC107426434, LOC107427925, LOC107415068, LOC107404869, LOC107433462, LOC107413162, LOC107426710, LOC107429504, LOC107405503, LOC107423815, LOC107434588, LOC107419896, LOC107415500, LOC107431955, LOC107417669,
LOC107404975, LOC107406992, LOC107412126, LOC107425689, LOC107423536, LOC107407480, LOC107415195, LOC107425200, LOC107433819, LOC107407359, LOC107429413, LOC107419048, LOC107419656, LOC107420256, LOC107423787, LOC107414145, LOC107425154, LOC107433056, LOC107407505, LOC107406602, LOC107414966, LOC107419329, LOC107433854, LOC107434799, LOC107424276,
LOC107414075, LOC107427232, LOC107424606, LOC107433618, LOC107432730, LOC107424538, LOC107412114, LOC107406182, LOC107428080, LOC107413715, LOC107421373, LOC107414416, LOC107431283, LOC107434236, LOC107429846, LOC107432628, LOC107424545, LOC107414468, LOC107423951, LOC107432938, LOC107427066, LOC107434634, LOC107410286, LOC107415071, LOC107403551,
LOC107417800, LOC107431433, LOC107421699, LOC107407548, LOC107420912, LOC107412294, LOC107424190, LOC107424102, LOC107435440, LOC107426177, LOC107406729, LOC107426764, LOC107432027, LOC107407173, LOC107403424, LOC107414247, LOC107404697, LOC107432476, LOC107415646, LOC107423462, LOC107431359, LOC107415089, LOC107435308, LOC107431750, LOC107425785,
LOC107432161, LOC107430060, LOC107432815, LOC107429244, LOC107434940, LOC107431692, LOC107424140, LOC107414704, LOC107405647, LOC107417802, LOC107420539, LOC107414894, LOC107426136, LOC107413917, LOC107433997, LOC107419116, LOC107427351, TRNAM-CAU, LOC107415951, LOC107423407, LOC107429932, LOC107414843, LOC107419626, LOC107417090, LOC107424755,
LOC107423576, LOC107427997, LOC107421145, LOC107414029, LOC107428788

Regulon: LOC107435298 targets
Product: ethylene-responsive transcription factor RAP2-12
